Pathway: Fructose and mannose metabolism - Corynebacterium pseudodiphtheriticum
KEGG pathway cpsp00051
Organism: Corynebacterium pseudodiphtheriticum (Prokaryotes > Bacteria > Actinomycetota > Corynebacterium)
The steps and any description are KEGG's general ones. This genome's genes are matched to them by orthology.
Only part of this genome's gene assignments is listed here.
Class: Metabolism > Carbohydrate metabolism

[GDP-Man biosynthesis, Fru-6P => GDP-Man (module M01000, complete in this genome)]
(1) D-Fructose 6-phosphate <=> D-Mannose 6-phosphate. D-Mannose 6-phosphate <=> D-Fructose 6-phosphate (R00772, EC 5.3.1.8). Catalysed by mannose-6-phosphate isomerase: manA (L9H27_02870).
(2) D-Mannose 6-phosphate <=> D-Mannose 1-phosphate (R01818, EC 5.4.2.8). Catalysed by phosphomannomutase: L9H27_02865.
(3) D-Mannose 1-phosphate => GDP-mannose. GTP + D-Mannose 1-phosphate <=> Diphosphate + GDP-mannose (R00885, EC 2.7.7.13). Catalysed by mannose-1-phosphate guanylyltransferase: L9H27_02845.

[Further reactions]
- D-Fructose 6-phosphate => D-Fructose 1,6-bisphosphate. ATP + D-Fructose 6-phosphate <=> ADP + D-Fructose 1,6-bisphosphate (R00756, EC 2.7.1.11). Catalysed by ATP-dependent phosphofructokinase / diphosphate-dependent phosphofructokinase: L9H27_04525.
- D-Fructose 1,6-bisphosphate => D-Fructose 6-phosphate. D-Fructose 1,6-bisphosphate + H2O <=> D-Fructose 6-phosphate + Orthophosphate (R00762, EC 3.1.3.11). Catalysed by fructose-1,6-bisphosphatase II: glpX (L9H27_03980).
- D-Fructose 6-phosphate <=> D-Fructose 1,6-bisphosphate. Diphosphate + D-Fructose 6-phosphate <=> Orthophosphate + D-Fructose 1,6-bisphosphate (R00764, EC 2.7.1.90). Catalysed by ATP-dependent phosphofructokinase / diphosphate-dependent phosphofructokinase: L9H27_04525.
- D-Fructose 1,6-bisphosphate <=> D-Glyceraldehyde 3-phosphate. D-Fructose 1,6-bisphosphate <=> Glycerone phosphate + D-Glyceraldehyde 3-phosphate (R01068, EC 4.1.2.13). Catalysed by fructose-bisphosphate aldolase, class II: fbaA (L9H27_01540).
- D-Glyceraldehyde 3-phosphate <=> Glycerone phosphate (R01015, EC 5.3.1.1). Catalysed by triosephosphate isomerase (TIM): tpiA (L9H27_05575).
- D-Fructose 1-phosphate <=> Glycerone phosphate + D-Glyceraldehyde (R02568, EC 4.1.2.13). Catalysed by fructose-bisphosphate aldolase, class II: fbaA.
- D-Allose 6-phosphate <=> D-Allulose 6-phosphate (R09030, EC 5.3.1.6). Catalysed by ribose 5-phosphate isomerase B: L9H27_02585.
- L-Fuconate => 2-Dehydro-3-deoxy-L-fuconate. L-Fuconate <=> 2-Dehydro-3-deoxy-L-fuconate + H2O (R03688, EC 4.2.1.68). Catalysed by L-fuconate dehydratase: L9H27_08335.
- alpha-L-Fucopyranose <=> beta-L-Fucopyranose (R10764, EC 5.1.3.29). Catalysed by L-fucose mutarotase: L9H27_08325.
- beta-L-Fucopyranose => L-Fucono-1,5-lactone. beta-L-Fucopyranose + NADP+ <=> L-Fucono-1,5-lactone + NADPH + H+ (R13105, EC 1.1.1.435). Catalysed by L-fucose dehydrogenase: L9H27_08345.

[Modules complete in this genome]
- GDP-Man biosynthesis, Fru-6P => GDP-Man (M01000)
